Transport, extracellular in Lachnospira pectinoschiza M83
Subsystem of AGORA2 Lachnospira pectinoschiza M83, a genome-scale metabolic model of Lachnospira pectinoschiza M83, version 2.01. It holds 100 reactions and 47 genes.
Reactions are grouped by the subsystem they have in other AGORA2 strains.

reaction | equation | compartment | EC | gene rule | PMID
1,2 diacylglycerol transport (extracellular to cytoplasm, n-C18:0) | 1,2-Diacyl-sn-glycerol (dioctadecanoyl, n-C18:0) [extracellular] → 1,2-Diacyl-sn-glycerol (dioctadecanoyl, n-C18:0) [cytoplasm] | several | - | - | -
Acetaldehyde Reversible Transport | Acetaldehyde [extracellular] ⇌ Acetaldehyde [cytoplasm] | several | - | - | -
N-Acetyl-D-glucosamine transport via PEP:Pyr PTS | N-acetyl-D-glucosamine [extracellular] + Phosphoenolpyruvate [cytoplasm] → N-acetyl-D-glucosamine 6-phosphate(2-) [cytoplasm] + Pyruvate [cytoplasm] | several | 2.7.1.69 | unknown genes and BLQ66_RS11150 | -
acetate transporter | Acetate [extracellular] ⇌ Acetate [cytoplasm] | several | - | - | -
L-alanyl-L-aspartate transport via ABC system | L-alanyl-L-aspartate [extracellular] + ATP [cytoplasm] + H2O [cytoplasm] → ADP [cytoplasm] + L-alanyl-L-aspartate [cytoplasm] + H+ [cytoplasm] + phosphate [cytoplasm] | several | - | BLQ66_RS07220 or BLQ66_RS07230 or BLQ66_RS07225 or BLQ66_RS07215 or BLQ66_RS06195 | -
L-alanyl-L-glutamine transport via ABC system | L-alanyl-L-glutamine [extracellular] + ATP [cytoplasm] + H2O [cytoplasm] → ADP [cytoplasm] + L-alanyl-L-glutamine [cytoplasm] + H+ [cytoplasm] + phosphate [cytoplasm] | several | - | BLQ66_RS07220 or BLQ66_RS07230 or BLQ66_RS07225 or BLQ66_RS07215 or BLQ66_RS06195 | -
L-alanyl-L-glutamate transport via ABC system | L-alanyl-L-glutamate [extracellular] + ATP [cytoplasm] + H2O [cytoplasm] → ADP [cytoplasm] + L-alanyl-L-glutamate [cytoplasm] + H+ [cytoplasm] + phosphate [cytoplasm] | several | - | BLQ66_RS07220 or BLQ66_RS07230 or BLQ66_RS07225 or BLQ66_RS06195 or BLQ66_RS07215 | -
L-alanylglycine transport via ABC system | L-alanylglycine [extracellular] + ATP [cytoplasm] + H2O [cytoplasm] → ADP [cytoplasm] + L-alanylglycine [cytoplasm] + H+ [cytoplasm] + phosphate [cytoplasm] | several | - | BLQ66_RS07220 or BLQ66_RS07230 or BLQ66_RS07225 or BLQ66_RS07215 or BLQ66_RS06195 | -
L-alanyl-L-histidine transport via ABC system | L-alanyl-L-histidine [extracellular] + ATP [cytoplasm] + H2O [cytoplasm] → ADP [cytoplasm] + L-alanyl-L-histidine [cytoplasm] + H+ [cytoplasm] + phosphate [cytoplasm] | several | - | BLQ66_RS07220 or BLQ66_RS07230 or BLQ66_RS07225 or BLQ66_RS06195 or BLQ66_RS07215 | -
L-alanyl-L-leucine transport via ABC system | L-alanyl-L-leucine [extracellular] + ATP [cytoplasm] + H2O [cytoplasm] → ADP [cytoplasm] + L-alanyl-L-leucine [cytoplasm] + H+ [cytoplasm] + phosphate [cytoplasm] | several | - | BLQ66_RS07220 or BLQ66_RS07230 or BLQ66_RS07225 or BLQ66_RS07215 or BLQ66_RS06195 | -
L-alanyl-L-threonine transport via ABC system | L-alanyl-L-threonine [extracellular] + ATP [cytoplasm] + H2O [cytoplasm] → ADP [cytoplasm] + L-alanyl-L-threonine [cytoplasm] + H+ [cytoplasm] + phosphate [cytoplasm] | several | - | BLQ66_RS07220 or BLQ66_RS07230 or BLQ66_RS07225 or BLQ66_RS07215 or BLQ66_RS06195 | -
L-Alanine Reversible Transport via Proton Symport | L-alanine [extracellular] + H+ [extracellular] ⇌ L-alanine [cytoplasm] + H+ [cytoplasm] | several | - | - | -
arbutin transport via PEP:Pyr PTS | Arbutin [extracellular] + Phosphoenolpyruvate [cytoplasm] → Arbutin 6-phosphate [cytoplasm] + Pyruvate [cytoplasm] | several | - | (BLQ66_RS03525 or BLQ66_RS11415 or BLQ66_RS10665) and unknown gene and (BLQ66_RS11415 or BLQ66_RS10665 or BLQ66_RS03525) and BLQ66_RS11150 and (BLQ66_RS11415 or BLQ66_RS10665 or BLQ66_RS03525) | -
L-arabinose transport via ABC system | L-arabinose [extracellular] + ATP [cytoplasm] + H2O [cytoplasm] → ADP [cytoplasm] + L-arabinose [cytoplasm] + H+ [cytoplasm] + phosphate [cytoplasm] | several | 3.6.3.17 | BLQ66_RS00605 | -
Biotin transport via ABC system | ATP [cytoplasm] + Biotin [extracellular] + H2O [cytoplasm] → ADP [cytoplasm] + Biotin [cytoplasm] + H+ [cytoplasm] + phosphate [cytoplasm] | several | - | BLQ66_RS09070 | -
Calcium transport via proton antiport, irreversible | calcium(2+) [extracellular] + H+ [cytoplasm] → calcium(2+) [cytoplasm] + H+ [extracellular] | several | - | - | -
cadmium transport out via ABC system | ATP [cytoplasm] + Cadmium [cytoplasm] + H2O [cytoplasm] → ADP [cytoplasm] + Cadmium [extracellular] + H+ [cytoplasm] + phosphate [cytoplasm] | several | 3.6.3.3, 3.6.3.46 | BLQ66_RS03060 or BLQ66_RS06290 or BLQ66_RS06295 or BLQ66_RS02685 | -
cellobiose transport via PEPPyr PTS | cellobiose [extracellular] + Phosphoenolpyruvate [cytoplasm] → 6-Phospho-beta-D-glucosyl-(1,4)-D-glucose [cytoplasm] + Pyruvate [cytoplasm] | several | - | unknown gene and BLQ66_RS08945 | -
L-cysteinylglycine transport via ABC system | ATP [cytoplasm] + L-cysteinylglycine [extracellular] + H2O [cytoplasm] → ADP [cytoplasm] + L-cysteinylglycine [cytoplasm] + H+ [cytoplasm] + phosphate [cytoplasm] | several | - | BLQ66_RS07220 or BLQ66_RS07230 or BLQ66_RS07225 or BLQ66_RS06195 or BLQ66_RS07215 | -
CO2 Transporter via Diffusion | CO2 [extracellular] ⇌ CO2 [cytoplasm] | several | - | - | -
cobalt transport in/out via permease (no H+) | Co2+ [cytoplasm] ⇌ Co2+ [extracellular] | several | - | BLQ66_RS02455 | -
chromate transport out via proton antiport | chromate [cytoplasm] + H+ [extracellular] ⇌ chromate [extracellular] + H+ [cytoplasm] | several | - | BLQ66_RS10630 | -
M-diaminopimelic acid ABC transport | meso-2,6-Diaminoheptanedioate [extracellular] + ATP [cytoplasm] + H2O [cytoplasm] → meso-2,6-Diaminoheptanedioate [cytoplasm] + ADP [cytoplasm] + H+ [cytoplasm] + phosphate [cytoplasm] | several | - | - | -
ethanol reversible transport via proton symport | Ethanol [extracellular] + H+ [extracellular] ⇌ Ethanol [cytoplasm] + H+ [cytoplasm] | several | - | - | -
iron (II) transport via ABC system | ATP [cytoplasm] + Fe2+ [extracellular] + H2O [cytoplasm] → ADP [cytoplasm] + Fe2+ [cytoplasm] + H+ [cytoplasm] + phosphate [cytoplasm] | several | - | BLQ66_RS03040 | -
iron (III) transport via ABC system | ATP [cytoplasm] + Fe3+ [extracellular] + H2O [cytoplasm] → ADP [cytoplasm] + Fe3+ [cytoplasm] + H+ [cytoplasm] + phosphate [cytoplasm] | several | 3.6.3.30 | - | -
Folate Transport via Proton Symport | Folate [extracellular] + H+ [extracellular] ⇌ Folate [cytoplasm] + H+ [cytoplasm] | several | - | - | -
formate transport in via proton symport | Formate [extracellular] + H+ [extracellular] ⇌ Formate [cytoplasm] + H+ [cytoplasm] | several | - | BLQ66_RS01620 | -
D-fructose transport via PEP:Pyr PTS | D-Fructose [extracellular] + Phosphoenolpyruvate [cytoplasm] → D-Fructose 1-phosphate [cytoplasm] + Pyruvate [cytoplasm] | several | - | BLQ66_RS11150 and unknown gene and BLQ66_RS11215 and BLQ66_RS11215 and BLQ66_RS11215 | -
fumarate reversible transport via symport | Fumarate [extracellular] + H+ [extracellular] ⇌ Fumarate [cytoplasm] + H+ [cytoplasm] | several | - | BLQ66_RS05415 | -
Galactitol transport via PEP:Pyr PTS | galactitol [extracellular] + Phosphoenolpyruvate [cytoplasm] → Galactitol 1-phosphate [cytoplasm] + Pyruvate [cytoplasm] | several | - | BLQ66_RS11150 and unknown genes | -
galacturonate transport in via proton symport | D-Galacturonate [cytoplasm] + H+ [cytoplasm] ⇌ D-Galacturonate [extracellular] + H+ [extracellular] | several | - | - | -
D-glucosamine transport via PEP:Pyr PTS | D-Glucosamine [extracellular] + Phosphoenolpyruvate [cytoplasm] → D-Glucosamine 6-phosphate [cytoplasm] + Pyruvate [cytoplasm] | several | - | BLQ66_RS11150 and unknown gene | -
D-glucose transport via ABC system | ATP [cytoplasm] + D-glucose [extracellular] + H2O [cytoplasm] → ADP [cytoplasm] + D-glucose [cytoplasm] + H+ [cytoplasm] + phosphate [cytoplasm] | several | 3.6.3.17 | BLQ66_RS00605 | -
D-glucose transport via PEP:Pyr PTS | D-glucose [extracellular] + Phosphoenolpyruvate [cytoplasm] → D-Glucose 6-phosphate [cytoplasm] + Pyruvate [cytoplasm] | several | - | unknown genes and BLQ66_RS11150) or (BLQ66_RS00030 and BLQ66_RS00030) | -
L-glutamine transport via ABC system | ATP [cytoplasm] + L-glutamine [extracellular] + H2O [cytoplasm] → ADP [cytoplasm] + L-glutamine [cytoplasm] + H+ [cytoplasm] + phosphate [cytoplasm] | several | 3.6.3.21 | BLQ66_RS10395 and unknown genes | -
L-glutamate transport via proton symport, reversible | L-glutamate [extracellular] + H+ [extracellular] ⇌ L-glutamate [cytoplasm] + H+ [cytoplasm] | several | - | BLQ66_RS01640 | -
Glycyl-L-asparagine transport via ABC system | ATP [cytoplasm] + Glycyl-L-asparagine [extracellular] + H2O [cytoplasm] → ADP [cytoplasm] + Glycyl-L-asparagine [cytoplasm] + H+ [cytoplasm] + phosphate [cytoplasm] | several | - | BLQ66_RS07220 or BLQ66_RS07230 or BLQ66_RS07225 or BLQ66_RS06195 or BLQ66_RS07215 | -
Glycyl-L-aspartate transport via ABC system | ATP [cytoplasm] + Glycyl-L-aspartate [extracellular] + H2O [cytoplasm] → ADP [cytoplasm] + Glycyl-L-aspartate [cytoplasm] + H+ [cytoplasm] + phosphate [cytoplasm] | several | - | BLQ66_RS07220 or BLQ66_RS07230 or BLQ66_RS07225 or BLQ66_RS07215 or BLQ66_RS06195 | -
Gly-Cys ABC transporter | ATP [cytoplasm] + Gly-Cys [extracellular] + H2O [cytoplasm] → ADP [cytoplasm] + Gly-Cys [cytoplasm] + H+ [cytoplasm] + phosphate [cytoplasm] | several | - | BLQ66_RS07220 or BLQ66_RS07230 or BLQ66_RS07225 or BLQ66_RS06195 or BLQ66_RS07215 | -
Glycyl-L-glutamine transport via ABC system | ATP [cytoplasm] + Glycyl-L-glutamine [extracellular] + H2O [cytoplasm] → ADP [cytoplasm] + Glycyl-L-glutamine [cytoplasm] + H+ [cytoplasm] + phosphate [cytoplasm] | several | - | BLQ66_RS07220 or BLQ66_RS07230 or BLQ66_RS07225 or BLQ66_RS06195 or BLQ66_RS07215 | -
Glycyl-L-glutamate transport via ABC system | ATP [cytoplasm] + Glycyl-L-glutamate [extracellular] + H2O [cytoplasm] → ADP [cytoplasm] + Glycyl-L-glutamate [cytoplasm] + H+ [cytoplasm] + phosphate [cytoplasm] | several | - | BLQ66_RS07220 or BLQ66_RS07230 or BLQ66_RS07225 or BLQ66_RS06195 or BLQ66_RS07215 | -
Transport of Glycylleucine by the Apical Pept1 Amino Acid Transporters | Glycylleucine [extracellular] + H+ [extracellular] → Glycylleucine [cytoplasm] + H+ [cytoplasm] | several | - | BLQ66_RS07220 or BLQ66_RS07230 or BLQ66_RS07225 or BLQ66_RS06195 or BLQ66_RS07215 | -
Glycyl-L-methionine transport via ABC system | ATP [cytoplasm] + Glycyl-L-methionine [extracellular] + H2O [cytoplasm] → ADP [cytoplasm] + Glycyl-L-methionine [cytoplasm] + H+ [cytoplasm] + phosphate [cytoplasm] | several | - | BLQ66_RS07220 or BLQ66_RS07230 or BLQ66_RS07225 or BLQ66_RS06195 or BLQ66_RS07215 | -
Glycyl-L-phenylalanine transport via ABC system | ATP [cytoplasm] + Glycylphenylalanine [extracellular] + H2O [cytoplasm] → ADP [cytoplasm] + Glycylphenylalanine [cytoplasm] + H+ [cytoplasm] + phosphate [cytoplasm] | several | - | BLQ66_RS07220 or BLQ66_RS07230 or BLQ66_RS07225 or BLQ66_RS07215 or BLQ66_RS06195 | -
Glycyl-L-proline transport via ABC system | ATP [cytoplasm] + Glycylproline [extracellular] + H2O [cytoplasm] → ADP [cytoplasm] + Glycylproline [cytoplasm] + H+ [cytoplasm] + phosphate [cytoplasm] | several | - | BLQ66_RS07220 or BLQ66_RS07230 or BLQ66_RS07225 or BLQ66_RS07215 or BLQ66_RS06195 | -
Glycyl-L-tyrosine transport via ABC system | ATP [cytoplasm] + Glycyl-L-tyrosine [extracellular] + H2O [cytoplasm] → ADP [cytoplasm] + Glycyl-L-tyrosine [cytoplasm] + H+ [cytoplasm] + phosphate [cytoplasm] | several | - | BLQ66_RS07220 or BLQ66_RS07230 or BLQ66_RS07225 or BLQ66_RS07215 or BLQ66_RS06195 | -
H2O Transport via Diffusion | H2O [extracellular] ⇌ H2O [cytoplasm] | several | - | - | -
hydrogen transport | Hydrogen [cytoplasm] ⇌ Hydrogen [extracellular] | several | - | - | -
Heme transport via ABC system | ATP [cytoplasm] + H2O [cytoplasm] + Protoheme [extracellular] → ADP [cytoplasm] + H+ [cytoplasm] + Protoheme [cytoplasm] + phosphate [cytoplasm] | several | 3.6.3.41 | - | -
Mercury (Hg+2) ABC transporter | ATP [cytoplasm] + H2O [cytoplasm] + Hg2+ [cytoplasm] → ADP [cytoplasm] + H+ [cytoplasm] + Hg2+ [extracellular] + phosphate [cytoplasm] | several | - | BLQ66_RS03060 or BLQ66_RS06290 or BLQ66_RS02685 or BLQ66_RS06295 | -
L-histidine reversible transport via proton symport | H+ [extracellular] + L-histidine [extracellular] ⇌ H+ [cytoplasm] + L-histidine [cytoplasm] | several | - | - | -
Hypoxanthine Transport | Hypoxanthine [extracellular] ⇌ Hypoxanthine [cytoplasm] | several | - | BLQ66_RS06525 | -
lactose transport via ABC system (import) | ATP [cytoplasm] + H2O [cytoplasm] + Lactose [extracellular] → ADP [cytoplasm] + H+ [cytoplasm] + Lactose [cytoplasm] + phosphate [cytoplasm] | several | - | - | -
L-leucine reversible transport via proton symport | H+ [extracellular] + L-leucine [extracellular] ⇌ H+ [cytoplasm] + L-leucine [cytoplasm] | several | - | - | -
L-Lactate Reversible Transport via Proton Symport | H+ [extracellular] + L-lactate [extracellular] ⇌ H+ [cytoplasm] + L-lactate [cytoplasm] | several | - | - | -
maltose transport via ABC system | ATP [cytoplasm] + H2O [cytoplasm] + Maltose [extracellular] → ADP [cytoplasm] + H+ [cytoplasm] + Maltose [cytoplasm] + phosphate [cytoplasm] | several | 3.6.3.19 | BLQ66_RS00605 | -
maltose transport via PEP:Pyr PTS | Maltose [extracellular] + Phosphoenolpyruvate [cytoplasm] → Maltose 6-phosphate [cytoplasm] + Pyruvate [cytoplasm] | several | - | unknown gene and BLQ66_RS11150 and BLQ66_RS00030 and BLQ66_RS00030 | -
mannotriose transport via ABC transporter | ATP [cytoplasm] + H2O [cytoplasm] + mannotriose (beta-1,4) [extracellular] → ADP [cytoplasm] + H+ [cytoplasm] + mannotriose (beta-1,4) [cytoplasm] + phosphate [cytoplasm] | several | - | - | -
D-mannose transport via PEP:Pyr PTS | D-Mannose [extracellular] + Phosphoenolpyruvate [cytoplasm] → D-Mannose 6-phosphate [cytoplasm] + Pyruvate [cytoplasm] | several | - | unknown genes and BLQ66_RS11150 | -
Melibiose transport in via symport, reversible | H+ [extracellular] + Melibiose [extracellular] ⇌ H+ [cytoplasm] + Melibiose [cytoplasm] | several | - | BLQ66_RS05455 | -
Methanol Diffusion | methanol [extracellular] ⇌ methanol [cytoplasm] | several | - | - | -
L-methionyl-L-alanine transport via ABC system | ATP [cytoplasm] + H2O [cytoplasm] + L-methionyl-L-alanine [extracellular] → ADP [cytoplasm] + H+ [cytoplasm] + L-methionyl-L-alanine [cytoplasm] + phosphate [cytoplasm] | several | - | BLQ66_RS07220 or BLQ66_RS07230 or BLQ66_RS07225 or BLQ66_RS07215 or BLQ66_RS06195 | -
L-methionine reversible transport via proton symport | H+ [extracellular] + L-methionine [extracellular] ⇌ H+ [cytoplasm] + L-methionine [cytoplasm] | several | - | - | -
Menaquinone secretion (menaquinone 7) | Menaquinone 7 [extracellular] → Menaquinone 7 [cytoplasm] | several | - | - | -
mannitol transport via PEP:Pyr PTS | D-Mannitol [extracellular] + Phosphoenolpyruvate [cytoplasm] → D-Mannitol 1-phosphate [cytoplasm] + Pyruvate [cytoplasm] | several | - | unknown genes and BLQ66_RS11150 and unknown genes | -
manganese transport in via proton symport | H+ [extracellular] + Mn2+ [extracellular] → H+ [cytoplasm] + Mn2+ [cytoplasm] | several | - | - | -
Sodium Proton Antiporter (H:Na Is 1:1) | H+ [extracellular] + Sodium [cytoplasm] ⇌ H+ [cytoplasm] + Sodium [extracellular] | several | - | BLQ66_RS01820 or (unknown gene and BLQ66_RS01820) | -
Transport of Ammonium ion | Ammonium [extracellular] ⇌ Ammonium [cytoplasm] | several | 3.2.1.18 | - | -
O2 transport in via diffusion | O2 [extracellular] → O2 [cytoplasm] | several | - | - | -
Lead (Pb+2) ABC transporter | ATP [cytoplasm] + H2O [cytoplasm] + Lead [cytoplasm] → ADP [cytoplasm] + H+ [cytoplasm] + Lead [extracellular] + phosphate [cytoplasm] | several | - | BLQ66_RS02685 or BLQ66_RS06295 or BLQ66_RS06290 or BLQ66_RS03060 | -
L-phenylalanine reversible transport via proton symport | H+ [extracellular] + L-phenylalanine [extracellular] ⇌ H+ [cytoplasm] + L-phenylalanine [cytoplasm] | several | - | - | -
phosphate transport via ABC system | ATP [cytoplasm] + H2O [cytoplasm] + phosphate [extracellular] → ADP [cytoplasm] + H+ [cytoplasm] + 2 phosphate [cytoplasm] | several | 3.6.3.27 | (BLQ66_RS09525 or BLQ66_RS00775) and BLQ66_RS00790 and BLQ66_RS00785 and BLQ66_RS00780 | -
PIt7ir | 3 Sodium [extracellular] + phosphate [extracellular] → 3 Sodium [cytoplasm] + phosphate [cytoplasm] | several | - | BLQ66_RS01470 or BLQ66_RS05560 | -
proline transporter | Sodium [extracellular] + L-proline [extracellular] ⇌ Sodium [cytoplasm] + L-proline [cytoplasm] | several | - | BLQ66_RS02610 | -
putrescine transport in via proton symport | H+ [extracellular] + Putrescine [extracellular] → H+ [cytoplasm] + Putrescine [cytoplasm] | several | - | - | -
Ubiquinone-8 uptake via ABC transporter | ATP [cytoplasm] + H2O [cytoplasm] + Ubiquinone-8 [extracellular] → ADP [cytoplasm] + H+ [cytoplasm] + phosphate [cytoplasm] + Ubiquinone-8 [cytoplasm] | several | - | - | -
riboflavin transport in via proton symport reversible | H+ [extracellular] + Riboflavin [extracellular] ⇌ H+ [cytoplasm] + Riboflavin [cytoplasm] | several | - | BLQ66_RS05800 | -
salicin transport via PEP:Pyr PTS | Phosphoenolpyruvate [cytoplasm] + Salicin [extracellular] → Pyruvate [cytoplasm] + Salicin 6-phosphate [cytoplasm] | several | - | BLQ66_RS11150 and unknown gene and (BLQ66_RS10665 or BLQ66_RS11415 or BLQ66_RS03525) and (BLQ66_RS03525 or BLQ66_RS10665 or BLQ66_RS11415) and (BLQ66_RS03525 or BLQ66_RS10665 or BLQ66_RS11415) | -
D sorbitol transport via PEPPyr PTS | Phosphoenolpyruvate [cytoplasm] + D-glucitol [extracellular] → Pyruvate [cytoplasm] + D-Sorbitol 6-phosphate [cytoplasm] | several | - | unknown gene and BLQ66_RS11150 and unknown genes | -
L-serine reversible transport via proton symport | H+ [extracellular] + L-serine [extracellular] ⇌ H+ [cytoplasm] + L-serine [cytoplasm] | several | - | - | -
Siroheme transport via ABC system | ATP [cytoplasm] + H2O [cytoplasm] + Siroheme [extracellular] → ADP [cytoplasm] + H+ [cytoplasm] + phosphate [cytoplasm] + Siroheme [cytoplasm] | several | - | - | -
sulfate transport in via proton symport | H+ [extracellular] + sulfate [extracellular] ⇌ H+ [cytoplasm] + sulfate [cytoplasm] | several | - | BLQ66_RS07730 | -
spermidine transport via ABC system | ATP [cytoplasm] + H2O [cytoplasm] + Spermidine [extracellular] → ADP [cytoplasm] + H+ [cytoplasm] + phosphate [cytoplasm] + Spermidine [cytoplasm] | several | 3.6.3.31 | - | -
stachyose transport via ABC system (import) | ATP [cytoplasm] + H2O [cytoplasm] + Stachyose [extracellular] → ADP [cytoplasm] + H+ [cytoplasm] + phosphate [cytoplasm] + Stachyose [cytoplasm] | several | - | - | -
succinate transport via proton symport | H+ [extracellular] + Succinate [extracellular] ⇌ H+ [cytoplasm] + Succinate [cytoplasm] | several | - | - | -
sucrose transport via PEP:Pyr PTS | Phosphoenolpyruvate [cytoplasm] + Sucrose [extracellular] → Pyruvate [cytoplasm] + Sucrose 6-phosphate [cytoplasm] | several | 2.7.1.69 | BLQ66_RS11150 and unknown gene and BLQ66_RS03475 and BLQ66_RS03475 | -
Thymidine Transport in via Proton Symport Reversible | H+ [extracellular] + Thymidine [extracellular] ⇌ H+ [cytoplasm] + Thymidine [cytoplasm] | several | - | - | -
trehalose transport via PEP:Pyr PTS | Phosphoenolpyruvate [cytoplasm] + Trehalose [extracellular] → Pyruvate [cytoplasm] + alpha,alpha-Trehalose 6-phosphate [cytoplasm] | several | 2.7.1.69 | unknown genes and BLQ66_RS11150 and unknown gene | -
L-tyrosine reversible transport via proton symport | H+ [extracellular] + L-tyrosine [extracellular] ⇌ H+ [cytoplasm] + L-tyrosine [cytoplasm] | several | - | - | -
zinc transport via ABC system | ATP [cytoplasm] + H2O [cytoplasm] + Zinc [extracellular] → ADP [cytoplasm] + H+ [cytoplasm] + phosphate [cytoplasm] + Zinc [cytoplasm] | several | 3.6.3.5 | BLQ66_RS02635 and BLQ66_RS02630 and BLQ66_RS02640 | -
Major Facilitator (Mfs) Tcdb:2.A.18.6.3 | L-glutamate [extracellular] + Sodium [extracellular] → L-glutamate [cytoplasm] + Sodium [cytoplasm] | several | - | BLQ66_RS01640 | -
Y+Lat2 Utilized Transport | L-arginine [extracellular] + Ornithine [cytoplasm] ⇌ L-arginine [cytoplasm] + Ornithine [extracellular] | several | - | BLQ66_RS00840 | -
Major Facilitator(MFS) TCDB:2.A.1.14.6 | Chloride [extracellular] ⇌ Chloride [cytoplasm] | several | - | - | -
Copper transport via ABC system | ATP [cytoplasm] + Cu2+ [extracellular] + H2O [cytoplasm] → ADP [cytoplasm] + Cu2+ [cytoplasm] + H+ [cytoplasm] + phosphate [cytoplasm] | several | 3.6.3.4 | BLQ66_RS03060 or BLQ66_RS06290 or BLQ66_RS06295 or BLQ66_RS02685 | -
Copper export via ATPase | ATP [cytoplasm] + Cu2+ [cytoplasm] + H2O [cytoplasm] → ADP [cytoplasm] + Cu2+ [extracellular] + H+ [cytoplasm] + phosphate [cytoplasm] | several | 3.6.3, 3.6.3.4 | BLQ66_RS06290 or BLQ66_RS06295 or BLQ66_RS02685 or BLQ66_RS03060 | -
potassium transport via uniport reversible (facilitated diffusion) | potassium [extracellular] ⇌ potassium [cytoplasm] | several | - | - | -
potassium proton antiporter irreversible | H+ [extracellular] + potassium [cytoplasm] → H+ [cytoplasm] + potassium [extracellular] | several | - | BLQ66_RS06240 or BLQ66_RS02445 or BLQ66_RS06235 or BLQ66_RS02440 | -
magnesium transport via ABC system | ATP [cytoplasm] + H2O [cytoplasm] + magnesium [extracellular] → ADP [cytoplasm] + H+ [cytoplasm] + magnesium [cytoplasm] + phosphate [cytoplasm] | several | 3.6.3.2 | - | -
magnesium transport in/out via permease (no H+) | magnesium [cytoplasm] ⇌ magnesium [extracellular] | several | - | BLQ66_RS02455 | -